TRNA-queuosine biosynthesis in Novipirellula galeiformis

Class: tRNA modification. Proteins placed by automatic annotation (unreviewed entries).

Member: preQ1 synthase (EC 1.7.1.13). Genes: queF (Pla52o_36820, A0A5C6CBT7)
  7-aminomethyl-7-carbaguanine + 2 NADP(+) = 7-cyano-7-carbaguanine + 2 NADPH + 3 H(+) [RHEA:13409]
Member: tRNA-guanosine(34) preQ1 transglycosylase (EC 2.4.2.29). Genes: tgt (Pla52o_36580, A0A5C6CBK8)
  7-aminomethyl-7-carbaguanine + guanosine(34) in tRNA = 7-aminomethyl-7-carbaguanosine(34) in tRNA + guanine [RHEA:24104]
Member: S-adenosylmethionine:tRNA ribosyltransferase-isomerase (EC 2.4.99.17). Genes: queA (Pla52o_46020, A0A5C6C7F2)
  7-aminomethyl-7-carbaguanosine(34) in tRNA + S-adenosyl-L-methionine = epoxyqueuosine(34) in tRNA + adenine + L-methionine + 2 H(+) [RHEA:32155]
